FAD biosynthesis in Herbaspirillum aquaticum

Class: Cofactor biosynthesis. Proteins placed by automatic annotation (unreviewed entries).

Sub-pathway: FAD from FMN
Step 1 of 1: FAD synthase (EC 2.7.7.2); riboflavin kinase (EC 2.7.1.26). Genes: ribF (CEJ45_15540, A0A225SSJ7)
  FMN + ATP + H(+) = FAD + diphosphate [RHEA:17237]
  riboflavin + ATP = FMN + ADP + H(+) [RHEA:14357]
